Quorum sensing - Gelria sp. Kuro-4
KEGG pathway gek02024
Organism: Gelria sp. Kuro-4 (Prokaryotes > Bacteria > Clostridia > Gelria)
The steps and any description are KEGG's general ones. This genome's genes are matched to them by orthology.
Only part of this genome's gene assignments is listed here.
Class: Cellular Processes > Cellular community - prokaryotes

## Interactions and regulation (reference wiring, genes placed by orthology)
Key: -> activation, -| inhibition, => induced expression, =| repressed expression, --- binding, -+- dissociation, ..> indirect effect, -/- lost interaction, ... state change.
kuro4_08320 [spo0F] -> spo0A (phosphorylation)

## Genes
kuro4_24350: hypothetical protein [K01114; EC 3.1.4.3]
parB (kuro4_01830): anthranilate synthase component I [K01657; EC 4.1.3.27]
kuro4_26160: branched-chain amino acid ABC transporter permease [K01998]
kuro4_26180: ethanolamine utilization protein EutJ [K01999]
kuro4_24540: ABC transporter ATP-binding protein [K02031]
kuro4_08320: response regulator [K02490]
secA (kuro4_22550): protein translocase subunit SecA [K03070; EC 7.4.2.8]
secG (kuro4_25220): preprotein translocase subunit SecG [K03075]
secY (kuro4_10700): preprotein translocase subunit SecY [K03076]
ffh (kuro4_15680): signal recognition particle protein [K03106; EC 3.6.5.4]
ftsY (kuro4_15660): fused signal recognition particle receptor [K03110]
kuro4_11530: phenazine biosynthesis protein [K06998; EC 5.3.3.17]
kuro4_06390: DNA-binding response regulator [K07667]
kuro4_02130: DNA-binding response regulator [K07692]
spo0A (kuro4_18800): stage 0 sporulation protein A [K07699]
kuro4_24590: riboflavin biosynthesis protein RibD [K11752; EC 3.5.4.26, 1.1.1.193]
